PpGpp biosynthesis in Shewanella mangrovi

Class: Purine metabolism. Proteins placed by automatic annotation (unreviewed entries).

Sub-pathway: ppGpp from GDP
Step 1 of 1: guanosine-3',5'-bis(diphosphate) 3'-diphosphatase (EC 3.1.7.2). Genes: HR45_09865 (A0A094LRA6)
  guanosine 3',5'-bis(diphosphate) + H2O = GDP + diphosphate + H(+) [RHEA:14253]
